Organism: Solanum tuberosum
Source: MapMan bin assignment (PLAZA 5.0)

Catalytic protein (2):
- LOC102588308 (protein ECERIFERUM 26)
- LOC102582961 (protein ECERIFERUM 1)

MapMan bin: Lipid metabolism > fatty acid biosynthesis > endoplasmic reticulum-localized fatty acid elongase (FAE) system > very long chain fatty acid elongation
Identifier: 5.1.6.2
Parent bin: Lipid metabolism > fatty acid biosynthesis > endoplasmic reticulum-localized fatty acid elongase (FAE) system
Child terms with annotated genes: Lipid metabolism > fatty acid biosynthesis > endoplasmic reticulum-localized fatty acid elongase (FAE) system > very long chain fatty acid elongation > catalytic protein (CER2) (2)
